Fatty acid biosynthesis - Oceanicaulis alexandrii
KEGG pathway oax00061
Organism: Oceanicaulis alexandrii (Prokaryotes > Bacteria > Alphaproteobacteria > Oceanicaulis)
Projected from a reference pathway through KEGG orthologs, so not all of it need apply to this organism.
Only part of this genome's gene assignments is listed here.
Class: Metabolism > Lipid metabolism

Fatty acid biosynthesis, elongation (module M00083, complete in this genome):
(1) Acetyl-[acyl-carrier protein] + Malonyl-[acyl-carrier protein] => Acetoacetyl-[acp]. Acetyl-[acyl-carrier protein] + Malonyl-[acyl-carrier protein] <=> Acetoacetyl-[acp] + CO2 + Acyl-carrier protein (R04355, EC 2.3.1.179, 2.3.1.41). Catalysed by 3-oxoacyl-[acyl-carrier-protein] synthase I: fabB (ABWI01_09255); 3-oxoacyl-[acyl-carrier-protein] synthase II: fabF (ABWI01_02705).
(2) Acetoacetyl-[acp] <=> (3R)-3-Hydroxybutanoyl-[acyl-carrier protein]. (3R)-3-Hydroxybutanoyl-[acyl-carrier protein] + NADP+ <=> Acetoacetyl-[acp] + NADPH + H+ (R04533, EC 1.1.1.100). Catalysed by 3-oxoacyl-[acyl-carrier protein] reductase: fabG (ABWI01_02715), ABWI01_06355.
(3) (3R)-3-Hydroxybutanoyl-[acyl-carrier protein] <=> But-2-enoyl-[acyl-carrier protein]. (3R)-3-Hydroxybutanoyl-[acyl-carrier protein] <=> But-2-enoyl-[acyl-carrier protein] + H2O (R04428, EC 4.2.1.59). Catalysed by 3-hydroxyacyl-[acyl-carrier protein] dehydratase / trans-2-decenoyl-[acyl-carrier protein] isomerase: fabA (ABWI01_09260); 3-hydroxyacyl-[acyl-carrier-protein] dehydratase: fabZ (ABWI01_00935).
(4) But-2-enoyl-[acyl-carrier protein] <=> Butyryl-[acp]. Butyryl-[acp] + NAD+ <=> But-2-enoyl-[acyl-carrier protein] + NADH + H+ (R04429, EC 1.3.1.9). Catalysed by enoyl-[acyl-carrier protein] reductase I: ABWI01_08610. Alternatively: Butyryl-[acp] + NADP+ <=> But-2-enoyl-[acyl-carrier protein] + NADPH + H+ (R04430, EC 1.3.1.10). Catalysed by enoyl-[acyl-carrier protein] reductase I: ABWI01_08610.
(5) Butyryl-[acp] + Malonyl-[acyl-carrier protein] => 3-Oxohexanoyl-[acp]. Butyryl-[acp] + Malonyl-[acyl-carrier protein] <=> 3-Oxohexanoyl-[acp] + CO2 + Acyl-carrier protein (R04952, EC 2.3.1.179, 2.3.1.41). Catalysed by 3-oxoacyl-[acyl-carrier-protein] synthase I: fabB; 3-oxoacyl-[acyl-carrier-protein] synthase II: fabF.
(6) 3-Oxohexanoyl-[acp] <=> (3R)-3-Hydroxyhexanoyl-[acyl-carrier protein]. (3R)-3-Hydroxyhexanoyl-[acyl-carrier protein] + NADP+ <=> 3-Oxohexanoyl-[acp] + NADPH + H+ (R04953, EC 1.1.1.100). Catalysed by 3-oxoacyl-[acyl-carrier protein] reductase: fabG, ABWI01_06355.
(7) (3R)-3-Hydroxyhexanoyl-[acyl-carrier protein] <=> trans-Hex-2-enoyl-[acp]. (3R)-3-Hydroxyhexanoyl-[acyl-carrier protein] <=> trans-Hex-2-enoyl-[acp] + H2O (R04954, EC 4.2.1.59). Catalysed by 3-hydroxyacyl-[acyl-carrier protein] dehydratase / trans-2-decenoyl-[acyl-carrier protein] isomerase: fabA; 3-hydroxyacyl-[acyl-carrier-protein] dehydratase: fabZ.
(8) trans-Hex-2-enoyl-[acp] <=> Hexanoyl-[acp]. Hexanoyl-[acp] + NAD+ <=> trans-Hex-2-enoyl-[acp] + NADH + H+ (R04955, EC 1.3.1.9). Catalysed by enoyl-[acyl-carrier protein] reductase I: ABWI01_08610. Alternatively: Hexanoyl-[acp] + NADP+ <=> trans-Hex-2-enoyl-[acp] + NADPH + H+ (R04956, EC 1.3.1.10). Catalysed by enoyl-[acyl-carrier protein] reductase I: ABWI01_08610.
(9) Hexanoyl-[acp] + Malonyl-[acyl-carrier protein] => 3-Oxooctanoyl-[acp]. Hexanoyl-[acp] + Malonyl-[acyl-carrier protein] <=> 3-Oxooctanoyl-[acp] + CO2 + Acyl-carrier protein (R04957, EC 2.3.1.179, 2.3.1.41). Catalysed by 3-oxoacyl-[acyl-carrier-protein] synthase I: fabB; 3-oxoacyl-[acyl-carrier-protein] synthase II: fabF.
(10) 3-Oxooctanoyl-[acp] <=> (3R)-3-Hydroxyoctanoyl-[acyl-carrier protein]. (3R)-3-Hydroxyoctanoyl-[acyl-carrier protein] + NADP+ <=> 3-Oxooctanoyl-[acp] + NADPH + H+ (R04536, EC 1.1.1.100). Catalysed by 3-oxoacyl-[acyl-carrier protein] reductase: fabG, ABWI01_06355.
(11) (3R)-3-Hydroxyoctanoyl-[acyl-carrier protein] <=> trans-Oct-2-enoyl-[acp]. (3R)-3-Hydroxyoctanoyl-[acyl-carrier protein] <=> trans-Oct-2-enoyl-[acp] + H2O (R04537, EC 4.2.1.59). Catalysed by 3-hydroxyacyl-[acyl-carrier protein] dehydratase / trans-2-decenoyl-[acyl-carrier protein] isomerase: fabA; 3-hydroxyacyl-[acyl-carrier-protein] dehydratase: fabZ.
(12) trans-Oct-2-enoyl-[acp] <=> Octanoyl-[acp]. Octanoyl-[acp] + NAD+ <=> trans-Oct-2-enoyl-[acp] + NADH + H+ (R04958, EC 1.3.1.9). Catalysed by enoyl-[acyl-carrier protein] reductase I: ABWI01_08610. Alternatively: Octanoyl-[acp] + NADP+ <=> trans-Oct-2-enoyl-[acp] + NADPH + H+ (R04959, EC 1.3.1.10). Catalysed by enoyl-[acyl-carrier protein] reductase I: ABWI01_08610.
(13) Octanoyl-[acp] + Malonyl-[acyl-carrier protein] => 3-Oxodecanoyl-[acp]. Octanoyl-[acp] + Malonyl-[acyl-carrier protein] <=> 3-Oxodecanoyl-[acp] + CO2 + Acyl-carrier protein (R04960, EC 2.3.1.179, 2.3.1.41). Catalysed by 3-oxoacyl-[acyl-carrier-protein] synthase I: fabB; 3-oxoacyl-[acyl-carrier-protein] synthase II: fabF.
(14) 3-Oxodecanoyl-[acp] <=> (3R)-3-Hydroxydecanoyl-[acyl-carrier protein]. (3R)-3-Hydroxydecanoyl-[acyl-carrier protein] + NADP+ <=> 3-Oxodecanoyl-[acp] + NADPH (R04534, EC 1.1.1.100). Catalysed by 3-oxoacyl-[acyl-carrier protein] reductase: fabG, ABWI01_06355.
(15) (3R)-3-Hydroxydecanoyl-[acyl-carrier protein] <=> trans-Dec-2-enoyl-[acp]. (3R)-3-Hydroxydecanoyl-[acyl-carrier protein] <=> trans-Dec-2-enoyl-[acp] + H2O (R04535, EC 4.2.1.59). Catalysed by 3-hydroxyacyl-[acyl-carrier protein] dehydratase / trans-2-decenoyl-[acyl-carrier protein] isomerase: fabA; 3-hydroxyacyl-[acyl-carrier-protein] dehydratase: fabZ.
(16) trans-Dec-2-enoyl-[acp] <=> Decanoyl-[acp]. Decanoyl-[acp] + NAD+ <=> trans-Dec-2-enoyl-[acp] + NADH + H+ (R04961, EC 1.3.1.9). Catalysed by enoyl-[acyl-carrier protein] reductase I: ABWI01_08610. Alternatively: Decanoyl-[acp] + NADP+ <=> trans-Dec-2-enoyl-[acp] + NADPH + H+ (R04962, EC 1.3.1.10). Catalysed by enoyl-[acyl-carrier protein] reductase I: ABWI01_08610.
(17) Decanoyl-[acp] + Malonyl-[acyl-carrier protein] => 3-Oxododecanoyl-[acp]. Decanoyl-[acp] + Malonyl-[acyl-carrier protein] <=> 3-Oxododecanoyl-[acp] + CO2 + Acyl-carrier protein (R04963, EC 2.3.1.179, 2.3.1.41). Catalysed by 3-oxoacyl-[acyl-carrier-protein] synthase I: fabB; 3-oxoacyl-[acyl-carrier-protein] synthase II: fabF.
(18) 3-Oxododecanoyl-[acp] <=> (3R)-3-Hydroxydodecanoyl-[acyl-carrier protein]. (3R)-3-Hydroxydodecanoyl-[acyl-carrier protein] + NADP+ <=> 3-Oxododecanoyl-[acp] + NADPH + H+ (R04964, EC 1.1.1.100). Catalysed by 3-oxoacyl-[acyl-carrier protein] reductase: fabG, ABWI01_06355.
(19) (3R)-3-Hydroxydodecanoyl-[acyl-carrier protein] <=> trans-Dodec-2-enoyl-[acp]. (3R)-3-Hydroxydodecanoyl-[acyl-carrier protein] <=> trans-Dodec-2-enoyl-[acp] + H2O (R04965, EC 4.2.1.59). Catalysed by 3-hydroxyacyl-[acyl-carrier protein] dehydratase / trans-2-decenoyl-[acyl-carrier protein] isomerase: fabA; 3-hydroxyacyl-[acyl-carrier-protein] dehydratase: fabZ.
(20) trans-Dodec-2-enoyl-[acp] <=> Dodecanoyl-[acyl-carrier protein]. Dodecanoyl-[acyl-carrier protein] + NAD+ <=> trans-Dodec-2-enoyl-[acp] + NADH + H+ (R04724, EC 1.3.1.9). Catalysed by enoyl-[acyl-carrier protein] reductase I: ABWI01_08610. Alternatively: Dodecanoyl-[acyl-carrier protein] + NADP+ <=> trans-Dodec-2-enoyl-[acp] + NADPH + H+ (R04725, EC 1.3.1.10). Catalysed by enoyl-[acyl-carrier protein] reductase I: ABWI01_08610.
(21) Dodecanoyl-[acyl-carrier protein] + Malonyl-[acyl-carrier protein] => 3-Oxotetradecanoyl-[acp]. Dodecanoyl-[acyl-carrier protein] + Malonyl-[acyl-carrier protein] <=> 3-Oxotetradecanoyl-[acp] + CO2 + Acyl-carrier protein (R04726, EC 2.3.1.179, 2.3.1.41). Catalysed by 3-oxoacyl-[acyl-carrier-protein] synthase I: fabB; 3-oxoacyl-[acyl-carrier-protein] synthase II: fabF.
(22) 3-Oxotetradecanoyl-[acp] <=> (3R)-3-Hydroxytetradecanoyl-[acyl-carrier protein]. (3R)-3-Hydroxytetradecanoyl-[acyl-carrier protein] + NADP+ <=> 3-Oxotetradecanoyl-[acp] + NADPH + H+ (R04566, EC 1.1.1.100). Catalysed by 3-oxoacyl-[acyl-carrier protein] reductase: fabG, ABWI01_06355.
(23) (3R)-3-Hydroxytetradecanoyl-[acyl-carrier protein] <=> trans-Tetradec-2-enoyl-[acp]. (3R)-3-Hydroxytetradecanoyl-[acyl-carrier protein] <=> trans-Tetradec-2-enoyl-[acp] + H2O (R04568, EC 4.2.1.59). Catalysed by 3-hydroxyacyl-[acyl-carrier protein] dehydratase / trans-2-decenoyl-[acyl-carrier protein] isomerase: fabA; 3-hydroxyacyl-[acyl-carrier-protein] dehydratase: fabZ.
(24) trans-Tetradec-2-enoyl-[acp] <=> Tetradecanoyl-[acp]. Tetradecanoyl-[acp] + NAD+ <=> trans-Tetradec-2-enoyl-[acp] + NADH + H+ (R04966, EC 1.3.1.9). Catalysed by enoyl-[acyl-carrier protein] reductase I: ABWI01_08610. Alternatively: Tetradecanoyl-[acp] + NADP+ <=> trans-Tetradec-2-enoyl-[acp] + NADPH + H+ (R04967, EC 1.3.1.10). Catalysed by enoyl-[acyl-carrier protein] reductase I: ABWI01_08610.
(25) Tetradecanoyl-[acp] + Malonyl-[acyl-carrier protein] => 3-Oxohexadecanoyl-[acp]. Tetradecanoyl-[acp] + Malonyl-[acyl-carrier protein] <=> 3-Oxohexadecanoyl-[acp] + CO2 + Acyl-carrier protein (R04968, EC 2.3.1.179, 2.3.1.41). Catalysed by 3-oxoacyl-[acyl-carrier-protein] synthase I: fabB; 3-oxoacyl-[acyl-carrier-protein] synthase II: fabF.
(26) 3-Oxohexadecanoyl-[acp] <=> (3R)-3-Hydroxypalmitoyl-[acyl-carrier protein]. (3R)-3-Hydroxypalmitoyl-[acyl-carrier protein] + NADP+ <=> 3-Oxohexadecanoyl-[acp] + NADPH + H+ (R04543, EC 1.1.1.100). Catalysed by 3-oxoacyl-[acyl-carrier protein] reductase: fabG, ABWI01_06355.
(27) (3R)-3-Hydroxypalmitoyl-[acyl-carrier protein] <=> trans-Hexadec-2-enoyl-[acp]. (3R)-3-Hydroxypalmitoyl-[acyl-carrier protein] <=> trans-Hexadec-2-enoyl-[acp] + H2O (R04544, EC 4.2.1.59). Catalysed by 3-hydroxyacyl-[acyl-carrier protein] dehydratase / trans-2-decenoyl-[acyl-carrier protein] isomerase: fabA; 3-hydroxyacyl-[acyl-carrier-protein] dehydratase: fabZ.
(28) trans-Hexadec-2-enoyl-[acp] <=> Hexadecanoyl-[acp]. Hexadecanoyl-[acp] + NAD+ <=> trans-Hexadec-2-enoyl-[acp] + NADH + H+ (R04969, EC 1.3.1.9). Catalysed by enoyl-[acyl-carrier protein] reductase I: ABWI01_08610. Alternatively: Hexadecanoyl-[acp] + NADP+ <=> trans-Hexadec-2-enoyl-[acp] + NADPH + H+ (R04970, EC 1.3.1.10). Catalysed by enoyl-[acyl-carrier protein] reductase I: ABWI01_08610.

Fatty acid biosynthesis, initiation (module M00082, complete in this genome):
(1) Acetyl-CoA <=> Malonyl-CoA. ATP + Acetyl-CoA + HCO3- <=> ADP + Orthophosphate + Malonyl-CoA (R00742, EC 6.4.1.2). Catalysed by acetyl-CoA carboxylase, biotin carboxylase subunit: accC (ABWI01_00310); acetyl-CoA carboxylase carboxyl transferase subunit alpha: ABWI01_11715; acetyl-CoA carboxylase carboxyl transferase subunit beta: ABWI01_08080; acetyl-CoA carboxylase biotin carboxyl carrier protein: accB (ABWI01_00315).
(2) Malonyl-CoA => Malonyl-[acyl-carrier protein]. Malonyl-CoA + Acyl-carrier protein <=> CoA + Malonyl-[acyl-carrier protein] (R01626, EC 2.3.1.39). Catalysed by [acyl-carrier-protein] S-malonyltransferase: fabD (ABWI01_02720).
(3) From the substrate of step 1: Acetyl-CoA => Acetyl-[acyl-carrier protein]. Reaction R01624.
(4) Acetyl-[acyl-carrier protein] + Malonyl-[acyl-carrier protein] => Acetoacetyl-[acp]. Reaction R04355 (fabB, fabF), as in step 1 of module M00083.
- Alternative to steps 3-4: Acetyl-CoA + Malonyl-[acyl-carrier protein] => Acetoacetyl-[acp]. Acetyl-CoA + Malonyl-[acyl-carrier protein] <=> Acetoacetyl-[acp] + CoA + CO2 (R10707, EC 2.3.1.180). Catalysed by 3-oxoacyl-[acyl-carrier-protein] synthase III: ABWI01_01590.

Further reactions:
- Hexadecanoic acid => Palmitoyl-CoA. ATP + Hexadecanoic acid + CoA <=> AMP + Palmitoyl-CoA + Diphosphate (R01280, EC 6.2.1.3). Catalysed by long-chain-fatty-acid---CoA ligase: ABWI01_06980.
- Acyl-[acyl-carrier protein] + Malonyl-[acyl-carrier protein] => 3-Oxoacyl-[acyl-carrier protein]. Acyl-[acyl-carrier protein] + Malonyl-[acyl-carrier protein] <=> 3-Oxoacyl-[acyl-carrier protein] + CO2 + Acyl-carrier protein (R02768, EC 2.3.1.179, 2.3.1.41). Catalysed by 3-oxoacyl-[acyl-carrier-protein] synthase I: fabB; 3-oxoacyl-[acyl-carrier-protein] synthase II: fabF.
- 3-Oxoacyl-[acyl-carrier protein] <=> (3R)-3-Hydroxyacyl-[acyl-carrier protein]. (3R)-3-Hydroxyacyl-[acyl-carrier protein] + NADP+ <=> 3-Oxoacyl-[acyl-carrier protein] + NADPH + H+ (R02767, EC 1.1.1.100). Catalysed by 3-oxoacyl-[acyl-carrier protein] reductase: fabG, ABWI01_06355.
- (3R)-3-Hydroxyacyl-[acyl-carrier protein] <=> trans-2,3-Dehydroacyl-[acyl-carrier protein]. (3R)-3-Hydroxyacyl-[acyl-carrier protein] <=> trans-2,3-Dehydroacyl-[acyl-carrier protein] + H2O (R10208, EC 4.2.1.59). Catalysed by 3-hydroxyacyl-[acyl-carrier protein] dehydratase / trans-2-decenoyl-[acyl-carrier protein] isomerase: fabA; 3-hydroxyacyl-[acyl-carrier-protein] dehydratase: fabZ.
- trans-2,3-Dehydroacyl-[acyl-carrier protein] <=> Acyl-[acyl-carrier protein]. Acyl-[acyl-carrier protein] + NAD+ <=> trans-2,3-Dehydroacyl-[acyl-carrier protein] + NADH + H+ (R01403, EC 1.3.1.9). Catalysed by enoyl-[acyl-carrier protein] reductase I: ABWI01_08610.
- trans-2,3-Dehydroacyl-[acyl-carrier protein] <=> Acyl-[acyl-carrier protein]. Acyl-[acyl-carrier protein] + NADP+ <=> trans-2,3-Dehydroacyl-[acyl-carrier protein] + NADPH + H+ (R01404, EC 1.3.1.10). Catalysed by enoyl-[acyl-carrier protein] reductase I: ABWI01_08610.
- Hexadecanoyl-[acp] + Malonyl-[acyl-carrier protein] => 3-Oxostearoyl-[acp]. Hexadecanoyl-[acp] + Malonyl-[acyl-carrier protein] <=> 3-Oxostearoyl-[acp] + Acyl-carrier protein + CO2 (R07762, EC 2.3.1.179, 2.3.1.41). Catalysed by 3-oxoacyl-[acyl-carrier-protein] synthase I: fabB; 3-oxoacyl-[acyl-carrier-protein] synthase II: fabF.
- 3-Oxostearoyl-[acp] <=> (3R)-3-Hydroxyoctadecanoyl-[acyl-carrier protein]. 3-Oxostearoyl-[acp] + NADPH + H+ <=> (3R)-3-Hydroxyoctadecanoyl-[acyl-carrier protein] + NADP+ (R07763, EC 1.1.1.100). Catalysed by 3-oxoacyl-[acyl-carrier protein] reductase: fabG, ABWI01_06355.
- (3R)-3-Hydroxyoctadecanoyl-[acyl-carrier protein] <=> (2E)-Octadecenoyl-[acp]. (3R)-3-Hydroxyoctadecanoyl-[acyl-carrier protein] <=> (2E)-Octadecenoyl-[acp] + H2O (R07764, EC 2.3.1.-, 4.2.1.-). Catalysed by 3-hydroxyacyl-[acyl-carrier-protein] dehydratase: fabZ.
- (2E)-Octadecenoyl-[acp] <=> Octadecanoyl-[acyl-carrier protein]. (2E)-Octadecenoyl-[acp] + NADH + H+ <=> Octadecanoyl-[acyl-carrier protein] + NAD+ (R07765, EC 1.3.1.9). Catalysed by enoyl-[acyl-carrier protein] reductase I: ABWI01_08610.
- trans-Dec-2-enoyl-[acp] <=> cis-Dec-3-enoyl-[acp] (R07639, EC 5.3.3.14). Catalysed by 3-hydroxyacyl-[acyl-carrier protein] dehydratase / trans-2-decenoyl-[acyl-carrier protein] isomerase: fabA.
- Long-chain fatty acid => Long-chain acyl-CoA. ATP + Long-chain fatty acid + CoA <=> AMP + Diphosphate + Long-chain acyl-CoA (R00390, EC 6.2.1.3). Catalysed by long-chain-fatty-acid---CoA ligase: ABWI01_06980.

Modules complete in this genome:
- beta-Oxidation, acyl-CoA synthesis (M00086)
- Fatty acid biosynthesis, initiation (M00082)
- Fatty acid biosynthesis, elongation (M00083)
